Organism: Schrenkiella parvula
Source: MapMan bin assignment (PLAZA 5.0)

Genes assigned to this bin (1):
- Sp2g13180

MapMan bin: RNA processing > RNA 3'-end processing > mRNA polyadenylation > Cleavage and Polyadenylation Specificity Factor (CPSF) complex > nuclease component CPSF73-II
Identifier: 16.3.1.2.4
Parent bin: RNA processing > RNA 3'-end processing > mRNA polyadenylation > Cleavage and Polyadenylation Specificity Factor (CPSF) complex
